One subsystem of AGORA2 Papillibacter cinnamivorans DSM 12816, a genome-scale metabolic model of Papillibacter cinnamivorans DSM 12816, version 2.01: 21 reactions and 17 genes.
Reactions are grouped by the subsystem they have in other AGORA2 strains.

- Acetate + ATP + Coenzyme A => Acetyl-CoA + AMP + Diphosphate in the cytoplasm. Acetyl Coenzyme A Synthetase (EC 6.2.1.1), no gene assigned.
- Ethanol + Nicotinamide adenine dinucleotide <=> Acetaldehyde + proton + Nicotinamide adenine dinucleotide - reduced in the cytoplasm. alcohol dehydrogenase (ethanol) (EC 1.1.1.1, 1.1.1.71), encoded by B9A13_RS08105 or B9A13_RS08525.
- D-Glycerate 2-phosphate <=> Water + Phosphoenolpyruvate in the cytoplasm. Enolase (EC 4.2.1.11), encoded by B9A13_RS06160.
- ADP + proton + Phosphoenolpyruvate => ATP + Pyruvate in the cytoplasm. Pyruvate Kinase (EC 2.7.1.40), encoded by B9A13_RS05145.
- L-lactate + Nicotinamide adenine dinucleotide <=> proton + Nicotinamide adenine dinucleotide - reduced + Pyruvate in the cytoplasm. L-Lactate Dehydrogenase (EC 1.1.1.27), encoded by B9A13_RS11960.
- ATP + Water + Pyruvate => AMP + 2 proton + Phosphoenolpyruvate + hydrogenphosphate in the cytoplasm. phosphoenolpyruvate synthase (EC 2.7.9.2), encoded by B9A13_RS12890.
- ATP + D-Glucose 1-phosphate + proton => ADP alpha-D-glucoside(2-) + Diphosphate in the cytoplasm. glucose-1-phosphate adenylyltransferase (EC 2.7.7.27), encoded by B9A13_RS05790 and B9A13_RS05785.
- ATP + D-glucose => ADP + D-Glucose 6-phosphate + proton in the cytoplasm. Hexokinase (D-Glucose:ATP) (EC 2.7.1.1, 2.7.1.2), encoded by B9A13_RS01020.
- D-Glucose 6-phosphate <=> beta-D-glucose 6-phosphate in the cytoplasm. alpha-D-Glucose 6-phosphate ketol-isomerase (EC 5.3.1.9), encoded by B9A13_RS05255.
- beta-D-glucose 6-phosphate <=> D-Fructose 6-phosphate in the cytoplasm. beta-D-Glucose 6-phosphate ketol-isomerase (EC 5.3.1.9), encoded by B9A13_RS05255.
- ATP + D-Fructose 6-phosphate => ADP + D-Fructose 1,6-bisphosphate + proton in the cytoplasm. Phosphofructokinase (EC 2.7.1.11), encoded by B9A13_RS04680.
- D-Fructose 1,6-bisphosphate <=> Dihydroxyacetone phosphate + Glyceraldehyde 3-phosphate in the cytoplasm. Fructose-Bisphosphate Aldolase (EC 4.1.2.13), encoded by B9A13_RS04685.
- Dihydroxyacetone phosphate <=> Glyceraldehyde 3-phosphate in the cytoplasm. Triose-Phosphate Isomerase (EC 5.3.1.1), encoded by B9A13_RS06150.
- Glyceraldehyde 3-phosphate + Nicotinamide adenine dinucleotide + hydrogenphosphate <=> 3-Phospho-D-glyceroyl phosphate + proton + Nicotinamide adenine dinucleotide - reduced in the cytoplasm. Glyceraldehyde-3-Phosphate Dehydrogenase (EC 1.2.1.12, 1.2.1.59), encoded by B9A13_RS13615.
- 3-Phospho-D-glycerate + ATP <=> 3-Phospho-D-glyceroyl phosphate + ADP in the cytoplasm. Phosphoglycerate Kinase (EC 2.7.2.3), encoded by B9A13_RS06145.
- D-Glucose 6-phosphate <=> D-Fructose 6-phosphate in the cytoplasm. Glucose-6-Phosphate Isomerase (EC 5.3.1.9), encoded by B9A13_RS05255.
- D-Glucose 1-phosphate <=> D-Glucose 6-phosphate in the cytoplasm. Phosphoglucomutase (EC 5.4.2.2, 5.4.2.5, 5.4.2.8), no gene assigned.
- ATP + beta D-glucose => ADP + beta-D-glucose 6-phosphate + proton in the cytoplasm. ATPD-glucose 6-phosphotransferase (EC 2.7.1.1), encoded by B9A13_RS01020.
- GTP + Oxaloacetate => Carbon dioxide + GDP + Phosphoenolpyruvate in the cytoplasm. Phosphoenolpyruvate Carboxykinase (GTP) (EC 4.1.1.32), encoded by B9A13_RS03090.
- ATP + D-Tagatose 6-phosphate => ADP + proton + D-Tagatose 1,6-biphosphate in the cytoplasm. Phosphofructokinase (EC 2.7.1.11), encoded by B9A13_RS04680.
- D-Glycerate 2-phosphate <=> 3-Phospho-D-glycerate in the cytoplasm. Phosphoglycerate Mutase (EC 5.4.2.1, 5.4.2.11, 5.4.2.12), encoded by B9A13_RS06155.

Genes: B9A13_RS08105, B9A13_RS08525, B9A13_RS06160, B9A13_RS04685, B9A13_RS05255, B9A13_RS13615, B9A13_RS05790, B9A13_RS05785, B9A13_RS01020, B9A13_RS11960, B9A13_RS03090, B9A13_RS04680, B9A13_RS06145, B9A13_RS06155, B9A13_RS12890, B9A13_RS05145, B9A13_RS06150

Subsystem: Glycolysis/gluconeogenesis